Glycosylphosphatidylinositol-anchor biosynthesis in Strongyloides ratti

Class: Glycolipid biosynthesis. Proteins placed by automatic annotation (unreviewed entries).

Member: maleylacetoacetate isomerase (EC 5.2.1.2). Genes: SRAE_0000023100 (A0A090KUK6)
  4-maleylacetoacetate = 4-fumarylacetoacetate [RHEA:14817]
Other members. Genes: SRAE_1000180700 (A0A090L1H3), SRAE_1000025300 (A0A090L1I2), SRAE_1000219400 (A0A090L735), SRAE_2000064500 (A0A090L844), SRAE_1000328100 (A0A090LA61), SRAE_2000169800 (A0A090LFV9), SRAE_2000182300 (A0A090LGA1), SRAE_1000248400 (A0A090MWT2), SRAE_2000041000 (A0A090MXN3), SRAE_2000137600 (A0A090MY78), SRAE_2000231500 (A0A090MYR7)
